# Endocytosis - Trichophyton verrucosum
KEGG pathway tve04144
Organism: Trichophyton verrucosum (Eukaryotes > Fungi > Ascomycetes > Eurotiomycetes)
Genes are placed on KEGG's reference pathway by orthology. The organism may not use every step.
Class: Cellular Processes > Transport and catabolism

Interactions and regulation (reference wiring, genes placed by orthology)
  TRV_07165 [VPS45] binds TRV_03709 [RBSN].
  TRV_05068 [CHMP5] binds TRV_03256 [VPS4].
  TRV_03256 [VPS4] binds TRV_03518 [VTA1].
  TRV_02490 [CHMP7] binds TRV_01279 [CHMP4A_B].
  TRV_01279 [CHMP4A_B] binds TRV_00029 [PDCD6IP].
  TRV_08124 [CHMP1] binds the complex of TRV_03256 [VPS4] + TRV_03518 [VTA1] and TRV_02750 [CHMP2A].
  TRV_02307 [HGS] binds TRV_02301 [STAM].

Genes
  TRV_01233: hypothetical protein [K07941]
  TRV_07668: hypothetical protein [K00889; EC 2.7.1.68]
  TRV_02472: phospholipase PldA, putative [K01115; EC 3.1.4.4]
  TRV_06943: hypothetical protein [K01115; EC 3.1.4.4]
  TRV_02849: hypothetical protein [K04646]
  TRV_00265: hypothetical protein [K11824]
  TRV_04555: hypothetical protein [K11825]
  TRV_00320: hypothetical protein [K11826]
  TRV_03008: hypothetical protein [K12562]
  TRV_06478: hypothetical protein [K12471]
  TRV_06855: hypothetical protein [K12471]
  TRV_08135: hypothetical protein [K12472]
  TRV_02136: hypothetical protein [K19366]
  TRV_04341: hypothetical protein [K10591; EC 2.3.2.26]
  TRV_05856: hypothetical protein [K23612]
  TRV_03224: hypothetical protein [K17260]
  TRV_06079: hypothetical protein [K18584]
  TRV_03745: hypothetical protein [K05757]
  TRV_05655: hypothetical protein [K05758]
  TRV_07503: ARP2/3 complex subunit Arc18, putative [K05756]
  TRV_05808: hypothetical protein [K05755]
  TRV_04301: hypothetical protein [K05754]
  TRV_01060: hypothetical protein [K03283]
  TRV_01090: hypothetical protein [K03283]
  TRV_04383: hypothetical protein [K10364]
  TRV_03647: hypothetical protein [K10365]
  TRV_04605: vacuolar protein sorting 29, putative [K18467]
  TRV_02699: hypothetical protein [K18466]
  TRV_04570: hypothetical protein [K18468]
  TRV_05574: hypothetical protein [K17918]
  TRV_02306: hypothetical protein [K11839; EC 3.4.19.12]
  TRV_03640: endosome-associated ubiquitin isopeptidase (AmsH), putative [K11866; EC 3.4.19.12]
  TRV_03179: hypothetical protein [K07897; EC 3.6.5.2]
  TRV_02307: hypothetical protein [K12182]
  TRV_02301: hypothetical protein [K04705]
  TRV_04508: endosomal sorting complex protein TSG101, putative [K12183]
  TRV_01485: hypothetical protein [K12184]
  TRV_07846: hypothetical protein [K12188]
  TRV_06609: hypothetical protein [K12190]
  TRV_04372: hypothetical protein [K12189]
  TRV_04593: hypothetical protein [K12195]
  TRV_01279: hypothetical protein [K12194]
  TRV_03419: hypothetical protein [K12193]
  TRV_02750: hypothetical protein [K12191]
  TRV_02490: hypothetical protein [K15053]
  TRV_03256: hypothetical protein [K12196]
  TRV_03518: hypothetical protein [K12199]
  TRV_08124: hypothetical protein [K12197]
  TRV_05068: hypothetical protein [K12198]
  TRV_00029: hypothetical protein [K12200]
  TRV_01643: hypothetical protein [K17917]
  TRV_02099: hypothetical protein [K04513]
  TRV_06778: hypothetical protein [K07888]
  TRV_03709: hypothetical protein [K12481]
  TRV_07165: hypothetical protein [K12479]
  TRV_00138: hypothetical protein [K17919]
  TRV_06003: hypothetical protein [K07904]
  TRV_02542: hypothetical protein [K10396; EC 5.6.1.3]
  TRV_01751: hypothetical protein [K04393]
  TRV_01222: hypothetical protein [K12486]
  TRV_00740: hypothetical protein [K12488]
  TRV_01797: hypothetical protein [K12492]
  TRV_03585: hypothetical protein [K12493]
  TRV_05013: hypothetical protein [K18442]
  TRV_03160: hypothetical protein [K18443]
  TRV_02578: hypothetical protein [K07937]
